Organism: Thermococcus kodakarensis KOD1, genome GCF_000009965.1 (Euryarchaeota); 4 of 7 orthologous groups of one pathway present.

- PncA, Ureidoacrylate amidohydrolase (COG1335; EC 3.5.1.110): TK_RS08235 (WP_011250601.1, 178 aa)
  (1) (Z)-3-ureidoacrylate + H2O + H(+) = (Z)-3-aminoacrylate + NH4(+) + CO2. (2) (Z)-2-methylureidoacrylate + H2O + H(+) = (Z)-2-methylaminoacrylate + NH4(+) + CO2
- NfnB, Malonic semialdehyde reductase (COG0778; EC 1.1.1.298): TK_RS01390 (WP_011249239.1, 187 aa), TK_RS01825 (WP_011249325.1, 202 aa), TK_RS04145 (WP_011249790.1, 196 aa), TK_RS04150 (WP_011249791.1, 231 aa)
  3-hydroxypropanoate + NADP(+) = 3-oxopropanoate + NADPH + H(+)
- RutF, NADH-flavin reductase (COG1853; EC 1.5.1.42): TK_RS08350 (WP_143598707.1, 175 aa)
  FMNH2 + NAD(+) = FMN + NADH + 2 H(+)
- UraA, Xanthine/uracil permease (COG2233): TK_RS05980 (WP_011250163.1, 433 aa)
Not found in this genome: SsuD (COG2141), RidA (COG0251), YdfG (COG4221)

Pathway or system: Pyrimidine degradation.
